# Ribosome - Anolis sagrei ordinatus (Brown anole)
KEGG pathway asao03010
Organism: Anolis sagrei ordinatus (Brown anole) (Eukaryotes > Animals > Reptiles > Squamata)
The steps and any description are KEGG's general ones. This genome's genes are matched to them by orthology.
Class: Genetic Information Processing > Translation

Genes:
  132765014: small subunit 18S ribosomal RNA [K01979]
  132765015: large subunit 28S/25S ribosomal RNA [K01982]
  MRPL1 (132777057): large subunit ribosomal protein L1 [K02863]
  MRPL10 (132778194): large subunit ribosomal protein L10 [K02864]
  RPL10A (132773751): large subunit ribosomal protein L10Ae [K02865]
  RPL10 (132767819): large subunit ribosomal protein L10e [K02866]
  MRPL11 (132764388): large subunit ribosomal protein L11 [K02867]
  RPL11 (132780817): large subunit ribosomal protein L11e [K02868]
  RPL12 (132763708): large subunit ribosomal protein L12e [K02870]
  RPL13A (132777929): large subunit ribosomal protein L13Ae [K02872]
  RPL13 (132783098): large subunit ribosomal protein L13e [K02873]
  MRPL14 (132761298): large subunit ribosomal protein L14 [K02874]
  132763155: large subunit ribosomal protein L14 [K02874]
  RPL14 (132778650): large subunit ribosomal protein L14e [K02875]
  MRPL15 (132774830): large subunit ribosomal protein L15 [K02876]
  RPL15 (132778695): large subunit ribosomal protein L15e [K02877]
  MRPL16 (132772598): large subunit ribosomal protein L16 [K02878]
  MRPL17 (132766798): large subunit ribosomal protein L17 [K02879]
  MRPL18 (132761100): large subunit ribosomal protein L18 [K02881]
  RPL18A (132776196): large subunit ribosomal protein L18Ae [K02882]
  132770177: large subunit ribosomal protein L18e [K02883]
  RPL18 (132777852): large subunit ribosomal protein L18e [K02883]
  RPL19 (132778292): large subunit ribosomal protein L19e [K02885]
  MRPL2 (132761513): large subunit ribosomal protein L2 [K02886]
  132772509: large subunit ribosomal protein L2 [K02886]
  MRPL20 (132764822): large subunit ribosomal protein L20 [K02887]
  MRPL21 (132771677): large subunit ribosomal protein L21 [K02888]
  RPL21 (132772125): large subunit ribosomal protein L21e [K02889]
  MRPL22 (132768996): large subunit ribosomal protein L22 [K02890]
  132763146: large subunit ribosomal protein L22e [K02891]
  RPL22 (132764649): large subunit ribosomal protein L22e [K02891]
  RPL22L1 (132770509): large subunit ribosomal protein L22e [K02891]
  MRPL23 (132771018): large subunit ribosomal protein L23 [K02892]
  RPL23A (132763289): large subunit ribosomal protein L23Ae [K02893]
  RPL23 (132778360): large subunit ribosomal protein L23e [K02894]
  MRPL24 (132764610): large subunit ribosomal protein L24 [K02895]
  RSL24D1 (132762651): large subunit ribosomal protein L24e [K02896]
  RPL24 (132772018): large subunit ribosomal protein L24e [K02896]
  RPL26L1 (132768817): large subunit ribosomal protein L26e [K02898]
  MRPL27 (132765554): large ribosomal subunit protein bL27m [K02899]
  RPL27A (132770368): large subunit ribosomal protein L27Ae [K02900]
  132773079: large subunit ribosomal protein L27Ae [K02900]
  132782437: large ribosomal subunit protein eL27-like [K02901]
  MRPL28 (132782044): large subunit ribosomal protein L28 [K02902]
  RPL28 (132777862): large subunit ribosomal protein L28e [K02903]
  MRPL3 (132778632): large subunit ribosomal protein L3 [K02906]
  MRPL30 (132771593): large subunit ribosomal protein L30 [K02907]
  RPL30 (132775008): large subunit ribosomal protein L30e [K02908]
  RPL31 (132771579): large subunit ribosomal protein L31e [K02910]
  MRPL32 (132778537): large subunit ribosomal protein L32 [K02911]
  132769363: large subunit ribosomal protein L32e [K02912]
  MRPL33 (132761333): large subunit ribosomal protein L33 [K02913]
  MRPL34 (132780999): large subunit ribosomal protein L34 [K02914]
  RPL34 (132776934): large subunit ribosomal protein L34e [K02915]
  MRPL35 (132778410): large subunit ribosomal protein L35 [K02916]
  RPL35A (132770386): large subunit ribosomal protein L35Ae [K02917]
  RPL35 (132763699): large subunit ribosomal protein L35e [K02918]
  132762013: large subunit ribosomal protein L36e [K02920]
  RPL36 (132780975): large subunit ribosomal protein L36e [K02920]
  RPL37A (132774163): large subunit ribosomal protein L37Ae [K02921]
  RPL37 (132766948): large subunit ribosomal protein L37e [K02922]
  RPL38 (132768411): large subunit ribosomal protein L38e [K02923]
  RPL3 (132775955): large subunit ribosomal protein L3e [K02925]
  RPL3L (132781944): large subunit ribosomal protein L3e [K02925]
  MRPL4 (132767909): large subunit ribosomal protein L4 [K02926]
  132771197: ubiquitin [K02927]
  UBA52 (132781130): ubiquitin-ribosomal protein eL40 fusion protein [K02927]
  132781369: ubiquitin isoform X1 [K02927]
  RPL4 (132762411): large subunit ribosomal protein L4e [K02930]
  RPL6 (132781693): large subunit ribosomal protein L6e [K02934]
  MRPL12 (132765555): large subunit ribosomal protein L7/L12 [K02935]
  RPL7A (132763838): large subunit ribosomal protein L7Ae [K02936]
  132764932: large subunit ribosomal protein L7Ae [K02936]
  RPL7 (132774916): large subunit ribosomal protein L7e [K02937]
  RPL8 (132771783): large subunit ribosomal protein L8e [K02938]
  MRPL9 (132764207): large subunit ribosomal protein L9 [K02939]
  RPL9 (132776597): large subunit ribosomal protein L9e [K02940]
  RPLP0 (132781284): large subunit ribosomal protein LP0 [K02941]
  RPLP1 (132775133): large subunit ribosomal protein LP1 [K02942]
  RPLP2 (132771332): large subunit ribosomal protein LP2 [K02943]
  RPS10 (132773701): small subunit ribosomal protein S10e [K02947]
  MRPS11 (132762303): small subunit ribosomal protein S11 [K02948]
  132770306: small ribosomal subunit protein uS17-like [K02949]
  MRPS12 (132779123): small subunit ribosomal protein S12 [K02950]
  RPS13 (132770639): small subunit ribosomal protein S13e [K02953]
  MRPS14 (132774360): small subunit ribosomal protein S14 [K02954]
  RPS14 (132768957): small subunit ribosomal protein S14e [K02955]
  MRPS15 (132780376): small subunit ribosomal protein S15 [K02956]
  132768386: small subunit ribosomal protein S15Ae [K02957]
  RPS15A (132781832): small subunit ribosomal protein S15Ae [K02957]
  MRPS16 (132764711): small subunit ribosomal protein S16 [K02959]
  RPS16 (132776134): small subunit ribosomal protein S16e [K02960]
  MRPS17 (132763438): small subunit ribosomal protein S17 [K02961]
  RPS17 (132762517): small subunit ribosomal protein S17e [K02962]
  132780061: small subunit ribosomal protein S17e [K02962]
  MRPS18A (132761295): small subunit ribosomal protein S18 [K02963]
  MRPS18C (132777031): small subunit ribosomal protein S18 [K02963]
  RPS18 (132766352): small subunit ribosomal protein S18e [K02964]
  132772834: small subunit ribosomal protein S18e [K02964]
  RPS19 (132766355): small subunit ribosomal protein S19e [K02966]
  MRPS2 (132763727): small subunit ribosomal protein S2 [K02967]
  RPS20 (132774850): small subunit ribosomal protein S20e [K02969]
  MRPS21 (132764466): small subunit ribosomal protein S21 [K02970]
  RPS21 (132773062): small subunit ribosomal protein S21e [K02971]
  132767115: small ribosomal subunit protein uS12 [K02973]
  RPS24 (132771288): small subunit ribosomal protein S24e [K02974]
  RPS26 (132768206): small subunit ribosomal protein S26e [K02976]
  RPS27A (132761584): ubiquitin-ribosomal protein eS31 fusion protein [K02977]
  132765373: ubiquitin-ribosomal protein eS31 fusion protein-like [K02977]
  132773453: small subunit ribosomal protein S28e [K02979]
  RPS28 (132780890): small subunit ribosomal protein S28e [K02979]
  RPS29 (132783223): small subunit ribosomal protein S29e [K02980]
  132775547: small ribosomal subunit protein uS5-like [K02981]
  RPS2 (132781941): small ribosomal subunit protein uS5 [K02981]
  FAU (132764022): ubiquitin-like FUBI-ribosomal protein eS30 fusion protein [K02983]
  RPS3A (132776805): small subunit ribosomal protein S3Ae [K02984]
  RPS3 (132772299): small ribosomal subunit protein uS3 [K02985]
  RPS4X (132762913): small subunit ribosomal protein S4e [K02987]
  MRPS5 (132761538): small subunit ribosomal protein S5 [K02988]
  RPS5 (132765090): small subunit ribosomal protein S5e [K02989]
  MRPS6 (132771872): small subunit ribosomal protein S6 [K02990]
  RPS6 (132767435): small subunit ribosomal protein S6e [K02991]
  MRPS7 (132768623): small subunit ribosomal protein S7 [K02992]
  RPS7 (132783028): small subunit ribosomal protein S7e [K02993]
  RPS8 (132773861): small subunit ribosomal protein S8e [K02995]
  MRPS9 (132771559): small subunit ribosomal protein S9 [K02996]
  RPS9 (132777890): small subunit ribosomal protein S9e [K02997]
  RPSA (132778591): small subunit ribosomal protein SAe [K02998]
  RACK1 (132765129): small ribosomal subunit protein RACK1 [K14753]
  MRPL58 (132768634): large ribosomal subunit protein mL62 [K15033; EC 3.1.1.29]
  AURKAIP1 (132764826): small ribosomal subunit protein mS38 [K16830]
  MRPS22 (132770693): small subunit ribosomal protein S22 [K17401]
  MRPS23 (132763526): small subunit ribosomal protein S23 [K17402]
  MRPS25 (132769351): small subunit ribosomal protein S25 [K17404]
  132777100: small subunit ribosomal protein S26 [K17405]
  MRPS27 (132767090): small subunit ribosomal protein S27 [K17406]
  DAP3 (132764245): small subunit ribosomal protein S29 [K17408]
  132764248: small subunit ribosomal protein S29 [K17408]
  MRPS30 (132766970): small subunit ribosomal protein S30 [K17409]
  MRPS31 (132782035): small subunit ribosomal protein S31 [K17410]
  MRPS33 (132775823): small subunit ribosomal protein S33 [K17411]
  MRPS34 (132781850): small subunit ribosomal protein S34 [K17412]
  MRPS35 (132776445): small subunit ribosomal protein S35 [K17413]
  KGD4 (132766415): small subunit ribosomal protein S36 [K17414]
  MRPL37 (132773957): large subunit ribosomal protein L37 [K17418]
  MRPL38 (132768600): large subunit ribosomal protein L38 [K17419]
  MRPL39 (132771920): large subunit ribosomal protein L39 [K17420]
  MRPL41 (132763704): large subunit ribosomal protein L41 [K17422]
  MRPL42 (132776099): large subunit ribosomal protein L42 [K17423]
  MRPL43 (132770893): large subunit ribosomal protein L43 [K17424]
  MRPL44 (132770656): large subunit ribosomal protein L44 [K17425; EC 3.1.26.-]
  MRPL46 (132762302): large subunit ribosomal protein L46 [K17427]
  MRPL47 (132770486): large subunit ribosomal protein L47 [K17428]
  MRPL49 (132764021): large subunit ribosomal protein L49 [K17430]
  MRPL50 (132765416): large subunit ribosomal protein L50 [K17431]
  MRPL51 (132767556): large subunit ribosomal protein L51 [K17432]
  MRPL52 (132777649): large subunit ribosomal protein L52 [K17433]
  MRPL54 (132781476): large subunit ribosomal protein L54 [K17435]
  MRPL55 (132779032): large subunit ribosomal protein L55 [K17436]
  132769682: pentatricopeptide repeat domain-containing protein 3 (small subunit ribosomal protein S39) [K17659]
  PTCD3 (132778408): pentatricopeptide repeat domain-containing protein 3 (small subunit ribosomal protein S39) [K17659]
